L-tyrosine biosynthesis in Waltera intestinalis

Class: Amino-acid biosynthesis. Proteins placed by automatic annotation (unreviewed entries).

Sub-pathway: (4-hydroxyphenyl)pyruvate from prephenate (NAD(+) route)
Step 1 of 1: prephenate dehydrogenase (EC 1.3.1.12). Genes: FYJ59_12135 (A0A6L5YMS0)
  prephenate + NAD(+) = 3-(4-hydroxyphenyl)pyruvate + CO2 + NADH [RHEA:13869]
